Citrate cycle (TCA cycle) in unclassified Prevotella (metagenomic species pangenome msp_0549)
Subsystem of Gut microbiome atlas model msp_0549, a genome-scale metabolic model of unclassified Prevotella (metagenomic species pangenome msp_0549). It holds 10 reactions.
The model file names no subsystems; reactions are grouped by the subsystem or pathway that their identifiers have in BiGG, VMH, KEGG or MetaCyc, so a group may be only a fragment of its pathway.

1. (S)-malate:NAD+ oxidoreductase (rxn00248), EC 1.1.1.37
   NAD + L-Malate ⇌ NADH + Oxaloacetate + H+  (cytosol)

2. Pyruvate:carbon-dioxide ligase (ADP-forming) (rxn00250), EC 6.4.1.1
   ATP + Pyruvate + H2CO3 ⇌ ADP + Phosphate + Oxaloacetate + H+  (cytosol)

3. Citrate oxaloacetate-lyase ((pro-3S)-CH2COO- -> acetyl-CoA) (rxn00256), EC 2.3.3.1, 2.3.3.3, 4.1.3.7
   H2O + Acetyl-CoA + Oxaloacetate → CoA + H+ + Citrate  (cytosol)

4. citrate hydro-lyase (rxn00974), EC 4.2.1.3, 4.2.1.4
   Citrate ⇌ H2O + cis-Aconitate  (cytosol)

5. isocitrate hydro-lyase (rxn01388), EC 4.2.1.3
   Isocitrate ⇌ H2O + cis-Aconitate  (cytosol)

6. Succinate:CoA ligase (ADP-forming) (rxn00285), EC 6.2.1.4, 6.2.1.5
   ATP + CoA + Succinate ⇌ ADP + Phosphate + Succinyl-CoA  (cytosol)

7. Isocitrate:NAD+ oxidoreductase (decarboxylating) (rxn00505), EC 1.1.1.41, 1.1.1.286
   NAD + Isocitrate → NADH + CO2 + 2-Oxoglutarate  (cytosol)

8. 2-oxoglutarate:ferredoxin oxidoreductase (decarboxylating) (rxn14048), EC 1.2.7.3
   CoA + 2-Oxoglutarate + 2 Oxidizedferredoxin → CO2 + 2 H+ + Succinyl-CoA + 2 Reducedferredoxin  (cytosol)

9. (S)-Malate hydro-lyase (rxn00799), EC 4.2.1.2
   L-Malate ⇌ H2O + Fumarate  (cytosol)

10. Succinate:ubiquinone oxidoreductase (rxn06109), EC 1.3.5.1
   Succinate + Q ⇌ Fumarate + QH2  (cytosol)